L-kynurenine degradation in Chitinophaga tropicalis

Class: Amino-acid degradation. Proteins placed by automatic annotation (unreviewed entries).

Sub-pathway: L-alanine and anthranilate from L-kynurenine
Step 1 of 1: kynureninase (EC 3.7.1.3). Genes: kynU (GO493_04440, A0A7K1TZF7)
  L-kynurenine + H2O = anthranilate + L-alanine + H(+) [RHEA:16813]
  3-hydroxy-L-kynurenine + H2O = 3-hydroxyanthranilate + L-alanine + H(+) [RHEA:25143]
